# ABC transporters - Porifericola rhodea
KEGG pathway prho02010
Organism: Porifericola rhodea (Prokaryotes > Bacteria > Bacteroidota > Porifericola)
Genes are placed on KEGG's reference pathway by orthology. The organism may not use every step.
Class: Environmental Information Processing > Membrane transport

[Interactions and regulation (reference wiring, genes placed by orthology)]
Lipopolysaccharide is linked to the complex of PZB74_09140 [wzt]/PZB74_12470 [wzt] + PZB74_09145 [wzm]/PZB74_12465 [wzm] (relation type not given).
Fe3+ is linked to PZB74_07795 [afuA] (relation type not given).
Molybdate is linked to the complex of PZB74_15420 [modF] + PZB74_13915 [modC] + modB + modA (relation type not given).
Lipoprotein is linked to the complex of PZB74_15925 [lolD] + PZB74_06545 [lolC_E_F]/PZB74_08245 [lolC_E_F] (relation type not given).
Lipopolysaccharide is linked to the complex of lptB + PZB74_15955 [lptG] (relation type not given).
Ciprofloxacin/Norfloxacin/Moxifloxacin is linked to the complex of PZB74_08045 [fluoroquinolone transport system ATP-binding protein] + PZB74_08050 [fluoroquinolone transport system permease protein] + PZB74_08055 [fluoroquinolone transport system permease protein] (relation type not given).
Heme is linked to the complex of PZB74_05905 [ccmB] + ccsA (relation type not given).
Betaine/Choline/L-Proline is linked to the complex of PZB74_04025 [opuA] + PZB74_00825 [opuC] (relation type not given).
Phospholipid is linked to the complex of PZB74_00090 [mlaF]/PZB74_17640 [mlaF] + PZB74_00095 [mlaE]/PZB74_17645 [mlaE] + PZB74_00085 [mlaD]/PZB74_08705 [mlaD] (relation type not given).

[Genes]
modA (PZB74_13925): molybdate ABC transporter substrate-binding protein [K02020]
modB (PZB74_13920): molybdate ABC transporter permease subunit [K02018]
PZB74_13915: ATP-binding cassette domain-containing protein [K02017; EC 7.3.2.5]
PZB74_15420: ATP-binding cassette domain-containing protein [K05776]
PZB74_07795: extracellular solute-binding protein [K02012]
PZB74_00825: ABC transporter permease/substrate-binding protein [K05845]
PZB74_04025: ATP-binding cassette domain-containing protein [K05847; EC 7.6.2.9]
PZB74_00085: MlaD family protein [K02067]
PZB74_08705: MlaD family protein [K02067]
PZB74_00095: ABC transporter permease [K02066]
PZB74_17645: ABC transporter permease [K02066]
PZB74_00090: ATP-binding cassette domain-containing protein [K02065]
PZB74_17640: ATP-binding cassette domain-containing protein [K02065]
PZB74_09145: ABC transporter permease [K09690]
PZB74_12465: ABC transporter permease [K09690]
PZB74_09140: ABC transporter ATP-binding protein [K09691; EC 7.5.2.14]
PZB74_12470: ABC transporter ATP-binding protein [K09691; EC 7.5.2.14]
PZB74_11565: ABC transporter permease [K20461]
PZB74_11570: ATP-binding cassette domain-containing protein [K20459]
PZB74_06545: FtsX-like permease family protein [K09808]
PZB74_08245: FtsX-like permease family protein [K09808]
PZB74_15925: ABC transporter ATP-binding protein [K09810; EC 7.6.2.-]
ccsA (PZB74_05910): cytochrome c biogenesis protein CcsA [K02195]
PZB74_05905: heme exporter protein CcmB [K02194]
PZB74_15955: LptF/LptG family permease [K11720]
lptB (PZB74_21545): LPS export ABC transporter ATP-binding protein [K06861; EC 7.5.2.5]
PZB74_08055: hypothetical protein [K16905]
PZB74_08050: hypothetical protein [K16906]
PZB74_08045: ABC transporter ATP-binding protein [K16907; EC 7.6.2.-]
PZB74_12935: permease-like cell division protein FtsX [K09811]
PZB74_16725: ATP-binding cassette domain-containing protein [K09812]
PZB74_13485: ABC transporter ATP-binding protein [K11085; EC 7.5.2.6]
PZB74_08730: ABC transporter ATP-binding protein [K18889]
PZB74_02780: ABC transporter ATP-binding protein [K18890]
